A KEGG organism pathway
Organism: Vibrio alginolyticus (Prokaryotes > Bacteria > other Gammaproteobacteria > Vibrio)
Genes are placed on KEGG's reference pathway by orthology. The organism may not use every step.

Reaction sequence 1:
Step 1: beta-D-Glucose 6-phosphate => D-Glucono-1,5-lactone 6-phosphate. beta-D-Glucose 6-phosphate + NADP+ <=> D-Glucono-1,5-lactone 6-phosphate + NADPH + H+ (R02736, EC 1.1.1.363, 1.1.1.49). Catalysed by glucose-6-phosphate 1-dehydrogenase: N646_0775. Alternatively: beta-D-Glucose 6-phosphate + NAD+ <=> D-Glucono-1,5-lactone 6-phosphate + NADH + H+ (R10907, EC 1.1.1.363). Catalysed by glucose-6-phosphate 1-dehydrogenase: N646_0775.
Step 2: D-Glucono-1,5-lactone 6-phosphate => 6-Phospho-D-gluconate. D-Glucono-1,5-lactone 6-phosphate + H2O <=> 6-Phospho-D-gluconate (R02035, EC 3.1.1.31). Catalysed by 6-phosphogluconolactonase: N646_0774.
Step 3: 6-Phospho-D-gluconate => D-Ribulose 5-phosphate. 6-Phospho-D-gluconate + NADP+ <=> D-Ribulose 5-phosphate + CO2 + NADPH + H+ (R01528, EC 1.1.1.44). Catalysed by 6-phosphogluconate dehydrogenase: N646_0773. Alternatively: 6-Phospho-D-gluconate + NAD+ <=> D-Ribulose 5-phosphate + CO2 + NADH + H+ (R10221, EC 1.1.1.343). Catalysed by 6-phosphogluconate dehydrogenase: N646_0773.
Step 4: D-Ribulose 5-phosphate <=> D-Xylulose 5-phosphate (R01529, EC 5.1.3.1). Catalysed by ribulose-phosphate 3-epimerase: N646_1835.
Step 5: From the product of step 3: D-Ribulose 5-phosphate <=> D-Ribose 5-phosphate. D-Ribose 5-phosphate <=> D-Ribulose 5-phosphate (R01056, EC 5.3.1.6). Catalysed by ribose 5-phosphate isomerase A: N646_1682.
Step 6: D-Ribose 5-phosphate + D-Xylulose 5-phosphate <=> Sedoheptulose 7-phosphate + D-Glyceraldehyde 3-phosphate. Sedoheptulose 7-phosphate + D-Glyceraldehyde 3-phosphate <=> D-Ribose 5-phosphate + D-Xylulose 5-phosphate (R01641, EC 2.2.1.1). Catalysed by transketolase: N646_1694, N646_3933.
Step 7: Sedoheptulose 7-phosphate + D-Glyceraldehyde 3-phosphate <=> D-Erythrose 4-phosphate + D-Fructose 6-phosphate (R08575, EC 2.2.1.2). Catalysed by transaldolase: N646_3934.
Step 8: D-Erythrose 4-phosphate + D-Xylulose 5-phosphate <=> D-Fructose 6-phosphate + D-Glyceraldehyde 3-phosphate. D-Fructose 6-phosphate + D-Glyceraldehyde 3-phosphate <=> D-Erythrose 4-phosphate + D-Xylulose 5-phosphate (R01067, EC 2.2.1.1). Catalysed by transketolase: N646_1694, N646_3933.
Step 9: D-Fructose 6-phosphate <=> alpha-D-Glucose 6-phosphate. alpha-D-Glucose 6-phosphate <=> D-Fructose 6-phosphate (R13199, EC 5.3.1.9). Catalysed by glucose-6-phosphate isomerase: N646_1826.
Step 10: alpha-D-Glucose 6-phosphate <=> beta-D-Glucose 6-phosphate (R02739, EC 5.3.1.9). Catalysed by glucose-6-phosphate isomerase: N646_1826.

Reaction sequence 2:
Step 1: beta-D-Glucose 6-phosphate => D-Glucono-1,5-lactone 6-phosphate. Reaction R02736 (N646_0775), as in step 1 of reaction sequence 1.
Step 2: D-Glucono-1,5-lactone 6-phosphate => 6-Phospho-D-gluconate. Reaction R02035 (N646_0774), as in step 2 of reaction sequence 1.
Step 3: 6-Phospho-D-gluconate => 2-Dehydro-3-deoxy-6-phospho-D-gluconate. 6-Phospho-D-gluconate <=> 2-Dehydro-3-deoxy-6-phospho-D-gluconate + H2O (R02036, EC 4.2.1.12). Catalysed by phosphogluconate dehydratase: N646_2243.
Step 4: 2-Dehydro-3-deoxy-6-phospho-D-gluconate <=> D-Glyceraldehyde 3-phosphate + Pyruvate (R05605, EC 4.1.2.14). Catalysed by 2-dehydro-3-deoxyphosphogluconate aldolase / (4S)-4-hydroxy-2-oxoglutarate aldolase: N646_2246, N646_4456.

Reaction sequence 3 (genes listed for only part of it):
Step 1: D-Ribulose 5-phosphate + Formaldehyde <=> D-arabino-Hex-3-ulose 6-phosphate. Reaction R05338. No gene is listed for this step.
Step 2: D-arabino-Hex-3-ulose 6-phosphate <=> D-Fructose 6-phosphate. Reaction R05339. No gene is listed for this step.
Step 3: D-Fructose 6-phosphate => D-Fructose 1,6-bisphosphate. ATP + D-Fructose 6-phosphate <=> ADP + D-Fructose 1,6-bisphosphate (R00756, EC 2.7.1.11). Catalysed by 6-phosphofructokinase 1: N646_1943.
Step 4: D-Fructose 1,6-bisphosphate <=> D-Glyceraldehyde 3-phosphate. D-Fructose 1,6-bisphosphate <=> Glycerone phosphate + D-Glyceraldehyde 3-phosphate (R01068, EC 4.1.2.13). Catalysed by fructose-bisphosphate aldolase, class II: N646_1689.

Further reactions:
* D-Ribose 5-phosphate <=> 5-Phospho-alpha-D-ribose 1-diphosphate. ATP + D-Ribose 5-phosphate <=> AMP + 5-Phospho-alpha-D-ribose 1-diphosphate (R01049, EC 2.7.6.1). Catalysed by ribose-phosphate pyrophosphokinase: N646_2891.
* 2-Dehydro-3-deoxy-D-gluconate => 2-Dehydro-3-deoxy-6-phospho-D-gluconate. ATP + 2-Dehydro-3-deoxy-D-gluconate <=> ADP + 2-Dehydro-3-deoxy-6-phospho-D-gluconate (R01541, EC 2.7.1.45). Catalysed by 2-dehydro-3-deoxygluconokinase: N646_4457.
* D-Fructose 1,6-bisphosphate => D-Fructose 6-phosphate. D-Fructose 1,6-bisphosphate + H2O <=> D-Fructose 6-phosphate + Orthophosphate (R00762, EC 3.1.3.11). Catalysed by fructose-1,6-bisphosphatase II: N646_2436; fructose-1,6-bisphosphatase I: N646_2501.
* alpha-D-Glucose 6-phosphate <=> beta-D-Fructose 6-phosphate (R02740, EC 5.3.1.9). Catalysed by glucose-6-phosphate isomerase: N646_1826.
* D-Gluconic acid => 6-Phospho-D-gluconate. ATP + D-Gluconic acid <=> ADP + 6-Phospho-D-gluconate (R01737, EC 2.7.1.12). Catalysed by gluconokinase: N646_2244.
* D-Ribose <=> D-Ribose 5-phosphate. ATP + D-Ribose <=> ADP + D-Ribose 5-phosphate (R01051, EC 2.7.1.15). Catalysed by ribokinase: N646_4092.
* alpha-D-Ribose 1-phosphate <=> D-Ribose 5-phosphate (R01057, EC 5.4.2.2, 5.4.2.7). Catalysed by phosphoglucomutase: N646_2991; phosphopentomutase: N646_1528.
* 2-Deoxy-D-ribose 1-phosphate <=> 2-Deoxy-D-ribose 5-phosphate (R02749, EC 5.4.2.7). Catalysed by phosphopentomutase: N646_1528.
* 2-Deoxy-D-ribose 5-phosphate <=> D-Glyceraldehyde 3-phosphate. 2-Deoxy-D-ribose 5-phosphate <=> D-Glyceraldehyde 3-phosphate + Acetaldehyde (R01066, EC 4.1.2.4). Catalysed by deoxyribose-phosphate aldolase: N646_1530.
* Deoxyribose <=> 2-Deoxy-D-ribose 5-phosphate. 2-Deoxy-D-ribose 5-phosphate + ADP <=> Deoxyribose + ATP (R02750, EC 2.7.1.15). Catalysed by ribokinase: N646_4092.

This pathway is Pentose phosphate pathway - Vibrio alginolyticus.
KEGG pathway vag00030
Class: Metabolism > Carbohydrate metabolism

The pentose phosphate pathway is a process of glucose turnover that produces NADPH as reducing equivalents and pentoses as essential parts of nucleotides. There are two different phases in the pathway. One is irreversible oxidative phase in which glucose-6P is converted to ribulose-5P by oxidative decarboxylation, and NADPH is generated. The other is reversible non-oxidative phase in which phosphorylated sugars are interconverted to generate xylulose-5P, ribulose-5P, and ribose-5P. Phosphoribosyl pyrophosphate (PRPP) formed from ribose-5P is an activated compound used in the biosynthesis of histidine and purine/pyrimidine nucleotides. This pathway map also shows the Entner-Doudoroff pathway where 6-P-gluconate is dehydrated and then cleaved into pyruvate and glyceraldehyde-3P.

Modules complete in this genome:
* Pentose phosphate pathway (Pentose phosphate cycle) (M00004)
* PRPP biosynthesis, ribose-5P => PRPP (M00005)
* Pentose phosphate pathway, oxidative phase, glucose-6P => ribulose-5P (M00006)
* Pentose phosphate pathway, non-oxidative phase, fructose-6P => ribose-5P (M00007)
* Entner-Doudoroff pathway, glucose-6P => glyceraldehyde-3P + pyruvate (M00008)
